MapMan bin: Protein homeostasis > ubiquitin-proteasome system > ubiquitin-fold protein conjugation > ubiquitin conjugation (ubiquitylation) > ubiquitin-ligase E3 activities > RING-domain E3 ligase activities > RING-C2-class E3 ligase
Species: Eucalyptus grandis
Database: MapMan bin assignment (PLAZA 5.0)
Identifier: 19.2.2.1.4.3.1
Parent bin: Protein homeostasis > ubiquitin-proteasome system > ubiquitin-fold protein conjugation > ubiquitin conjugation (ubiquitylation) > ubiquitin-ligase E3 activities > RING-domain E3 ligase activities

Genes assigned to this bin (2):
- LOC104418691 (uncharacterized LOC104418691)
- LOC104426310 (uncharacterized LOC104426310)
